MapMan bin: Carbohydrate metabolism > oxidative pentose phosphate pathway > oxidative phase > 6-phosphogluconolactonase
Species: Cardamine hirsuta
Database: MapMan bin assignment (PLAZA 5.0)
Identifier: 3.9.1.2
Parent bin: Carbohydrate metabolism > oxidative pentose phosphate pathway > oxidative phase

Genes assigned to this bin (5):
CARHR158300 CARHR189020 CARHR014100 CARHR189010 CARHR189000
